Organism: Elizabethkingia occulta. Proteins placed by automatic annotation (unreviewed entries).

Sub-pathway: N(2)-acetyl-L-ornithine from L-glutamate
Step 2 of 4: acetylglutamate kinase (EC 2.7.2.8). Genes: argB (BAZ10_06140, A0A1T3MGN6)
  N-acetyl-L-glutamate + ATP = N-acetyl-L-glutamyl 5-phosphate + ADP [RHEA:14629]
Step 3 of 4: N-acetyl-gamma-glutamyl-phosphate reductase (EC 1.2.1.38). Genes: argC (BAZ10_06125, A0A1T3MG84)
  N-acetyl-L-glutamate 5-semialdehyde + phosphate + NADP(+) = N-acetyl-L-glutamyl 5-phosphate + NADPH + H(+) [RHEA:21588]

Sub-pathway: carbamoyl phosphate from bicarbonate
Step 1 of 1: carbamoyl-phosphate synthase (glutamine-hydrolyzing) (EC 6.3.5.5). Genes: carA (BAZ10_14115, A0A1T3MUV9)
  hydrogencarbonate + L-glutamine + 2 ATP + H2O = carbamoyl phosphate + L-glutamate + 2 ADP + phosphate + 2 H(+) [RHEA:18633]
  L-glutamine + H2O = L-glutamate + NH4(+) [RHEA:15889]
Step 1 of 1: carbamoyl-phosphate synthase (glutamine-hydrolyzing) (EC 6.3.5.5); carbamoyl-phosphate synthase (ammonia) (EC 6.3.4.16). Genes: carB (BAZ10_14105, A0A1T3MUP4)
  hydrogencarbonate + L-glutamine + 2 ATP + H2O = carbamoyl phosphate + L-glutamate + 2 ADP + phosphate + 2 H(+) [RHEA:18633]
  hydrogencarbonate + NH4(+) + 2 ATP = carbamoyl phosphate + 2 ADP + phosphate + 2 H(+) [RHEA:18029]

Sub-pathway: L-arginine from L-ornithine and carbamoyl phosphate
Step 3 of 3: argininosuccinate lyase (EC 4.3.2.1). Genes: argH (BAZ10_06150, A0A1T3MG63)
  2-(N(omega)-L-arginino)succinate = fumarate + L-arginine [RHEA:24020]

Not placed at a step:
Member: N-succinylornithine carbamoyltransferase (EC 2.1.3.11). Genes: argF' (BAZ10_06135, A0A1T3MGA3)
  N(2)-succinyl-L-ornithine + carbamoyl phosphate = N(2)-succinyl-L-citrulline + phosphate + H(+) [RHEA:25884]
Other members. Genes: BAZ10_06120 (A0A1T3MG99)

Pathway: L-arginine biosynthesis (amino-acid biosynthesis) in Elizabethkingia occulta.
